Organism: Ricinus communis
Source: CastorbeanCyc enzyme list, placed on PMN pathways by enzyme name (computationally predicted pathway/genome database)

Reaction steps:
1. cyanidin + UDP-α-D-glucose => cyanidin-3-O-β-D-glucoside + UDP + H+ (EC 2.4.1.115)
   no enzyme is linked to this step in the database
2. cyanidin-3-O-β-D-glucoside + UDP-α-D-xylose => cyanidin 3-O-β-D-sambubioside + UDP + H+ (EC 2.4.2.51)
   enzyme: cyanidin 3-O-glucoside 2''-O-xylosyltransferase, encoded by 29705.T000007
3. cyanidin 3-O-β-D-sambubioside + (E)-4-coumaroyl-CoA + H+ => cyanidin 3-O-β-D-(p-coumaroyl)-sambubioside + coenzyme A (EC 2.3.1)
   enzyme: cyanidin 3-O-sambubioside 6''-O-p-coumaroyltransferase, encoded by 29983.T000179
4. cyanidin-3-O-β-D-glucoside + (E)-4-coumaroyl-CoA => cyanidin 3-O-β-D-p-coumaroylglucoside + coenzyme A (EC 2.3.1)
   enzyme: cyanidin 3-O-glucoside 6''-O-p-coumaroyltransferase, encoded by 29983.T000179
   follows step 1
5. cyanidin 3-O-β-D-p-coumaroylglucoside + UDP-α-D-xylose => cyanidin 3-O-β-D-(p-coumaroyl)-sambubioside + UDP (EC 2.4.2)
   enzyme: cyanidin 3-O-p-coumaroylglucoside 2-O\"-xylosyltransferase, encoded by 29705.T000007
6. cyanidin 3-O-β-D-(p-coumaroyl)-sambubioside + UDP-α-D-glucose => cyanidin 3-O-[2"-O-(xylosyl)-6"-O-(p-coumaroyl) glucoside] 5-O-glucoside + UDP (EC 2.4.1)
   no enzyme is linked to this step in the database
   follows step 3
7. cyanidin 3-O-[2"-O-(xylosyl)-6"-O-(p-coumaroyl) glucoside] 5-O-glucoside + malonyl-CoA + H+ => cyanidin 3-O-[2"-O-(xylosyl)-6"-O-(p-coumaroyl) glucoside] 5-O-malonylglucoside + coenzyme A (EC 2.3.1)
   no enzyme is linked to this step in the database
8. cyanidin 3-O-[2"-O-(xylosyl)-6"-O-(p-coumaroyl) glucoside] 5-O-malonylglucoside + 1-O-sinapoyl-β-D-glucose => cyanidin 3-O-[2"-O-(2"'-O-(sinapoyl) xylosyl) 6"-O-(p-coumaroyl) glucoside] 5-O-[6""-O-(malonyl) glucoside + D-glucopyranose (EC 2.3.1)
   no enzyme is linked to this step in the database
9. cyanidin 3-O-[2"-O-(2"'-O-(sinapoyl) xylosyl) 6"-O-(p-coumaroyl) glucoside] 5-O-[6""-O-(malonyl) glucoside + 1-O-sinapoyl-β-D-glucose => cyanidin 3-O-[2"-O-(2"'-O-(sinapoyl) xylosyl) 6"-O-(p-O-(glucosyl)-p-coumaroyl) glucoside] 5-O-[6""-O-(malonyl) glucoside + sinapate + H+ (EC 2.4.1)
   no enzyme is linked to this step in the database

Genes (2): 29705.T000007, 29983.T000179

This is the pathway anthocyanidin modification (Arabidopsis)

Identifier: PWY-7450
Synonyms: Arabidopsis anthocyanin A11 biosynthesis
Pathway class: Anthocyanin Biosynthesis
Linked pathways: cyanidin -> anthocyanin biosynthesis
Evidence in the reference record: experimental
References: PMID 20035037, 11830144, 15807784, 21899608, 17425720, 17292360, 17600138, 23298714

Summary (from the reference record of this pathway):
The phenylpropanoid biosynthesis (see phenylpropanoid biosynthesis, initial reactions, phenylpropanoid biosynthesis) generates a multitude of compounds involved in structural integrity, plant defense and interactions with the biotic and abiotic environment [PMID 20035037]. It is also the gateway to a number of phenylpropanoid derivatives, for instance flavonoids which fulfill important roles in the reproduction and survival of plants. The model plant Arabidopsis thaliana represents the most thoroughly researched plant in terms of elucidating the biosynthetic routes, enzymes, encoding genes and regulatory aspects of the diverse compound classes originating from the basic phenylpropanoids. Descendants of this compounds, e.g. simple anthocyanins are often further modified by sequential hydroxylation, methylation, glucosylation and acylation which often results in complex anthocyanin structures such as the main anthocyanin found in Arabidopsis, i.e. -O-(2 [PMID 11830144]. Such modifications are discussed as metabolic events which may alter light-absorption properties, stabilize pigments, effect water solubility, lower enzymatic degradation and enhance their bioavailability in diet. The pathway depicted above describes the biosynthetic route of this compound also referred to as A11 according to the classification of [PMID 15807784]. Although the various steps leading to A11 have been enzymatically characterized and the reaction sequence is supported by experimental data certain modifications may still occur in a different order, for instance the xylosylation [PMID 21899608] or early acylation [PMID 17425720] of cyanidin-3-O-β-D-glucoside which is illustrated by the fork in the pathway which eventually merges into the formation of -O-xylosyl) 6. Nevertheless, in general the biosynthetic route to A11 is thought to proceed in a defined order rather than in a network of reactions [PMID 17425720]. Oftentimes enzymes catalyzing modification steps in secondary metabolism are characterized by broad substrate specificity and may not be identifiable through sequence homology which requires variegated approaches including transcriptomics and metabolomics analyses [PMID 17425720, 15807784, 17292360, 15908604]. The xylosylation at C-2" and the coumaryolation at C-6" appear to be the first modifications of cyanidin-3-O-β-D-glucoside because cyanidin 3,5-di-O-β-D-glucoside is not a suitable acceptor for the corresponding cyanidin 2"-xylosyltransferase [PMID 21899608] and cyanidin 6"-coumaroyltransferase [PMID 17425720]. Following the 5-O-glucosylation of -O-xylosyl) 6 [PMID 15807784] malonysation of the 5-Oglucose moiety is next because the cyanidin 5-O-glucoside 6"-O-malonyltransferase (5MaT) does not accept more advanced modified cyanide where the coumaroyl group has been further glucosylated [PMID 17292360]. In vivo experiments with Arabidopsis mutants with a knocked out serine carboxypeptidase-like (SCPL) enzyme that catalyzes sinapoylation indicate that this is the second to last step in the A11 formation [PMID 17600138] which biosynthesis is finalized by an acylglucose dependent anthocyanin glucosyltransferase [PMID 23298714].
